Inositol phosphate metabolism in Komagataella phaffii GS115
Subsystem of ihGlycopastoris (YeastsModels), a genome-scale metabolic model of Komagataella phaffii GS115. It holds 20 reactions and 16 genes.

- alpha-D-Glucose 6-phosphate_C6H13O9P → 1D-myo-Inositol 3-phosphate_C6H13O9P in the cytosol. 1D-myo-inositol-3-phosphate lyase (isomerizing), encoded by PAS_chr2-2_0113.
- H2O_H2O + 1D-myo-Inositol 3-phosphate_C6H13O9P → Orthophosphate_H3O4P + myo-Inositol_C6H12O6 in the cytosol. 1D-myo-Inositol 3-phosphate phosphohydrolase, encoded by PAS_chr4_0730.
- H2O_H2O + myo-Inositol 4-phosphate_C6H13O9P ⇌ Orthophosphate_H3O4P + myo-Inositol_C6H12O6 in the cytosol. 1D-myo-Inositol 4-phosphate phosphohydrolase, encoded by (PAS_chr2-1_0178) or (PAS_chr2-1_0178) or (PAS_chr2-1_0424).
- H2O_H2O + 1D-myo-Inositol 1,4-bisphosphate_C6H14O12P2 ⇌ Orthophosphate_H3O4P + myo-Inositol 4-phosphate_C6H13O9P in the cytosol. D-myo-Inositol-1,4-bisphosphate 1-phosphohydrolase, encoded by (PAS_chr2-1_0178) or (PAS_chr2-1_0178) or (PAS_chr2-1_0424) or (PAS_chr3_0281).
- ATP_C10H16N5O13P3 + myo-Inositol_C6H12O6 ⇌ ADP_C10H15N5O10P2 + Inositol 1-phosphate_C6H13O9P in the cytosol. ATP:myo-inositol 1-phosphotransferase, no gene assigned.
- H2O_H2O + Inositol 1-phosphate_C6H13O9P → Orthophosphate_H3O4P + myo-Inositol_C6H12O6 in the cytosol. 1D-myo-Inositol 1-phosphate phosphohydrolase, encoded by PAS_chr4_0730.
- CDP-diacylglycerol_C14H19N3O15P2R2 + myo-Inositol_C6H12O6 → CMP_C9H14N3O8P + 1-Phosphatidyl-D-myo-inositol_C11H17O13PR2 in the cytosol. CDP-diacylglycerol:myo-inositol 3-phosphatidyltransferase, encoded by PAS_chr2-1_0695.
- UDP-N-acetyl-D-glucosamine_C17H27N3O17P2 + 1-Phosphatidyl-D-myo-inositol_C11H17O13PR2 ⇌ UDP_C9H14N2O12P2 + N-Acetyl-D-glucosaminylphosphatidylinositol_C19H30NO18PR2 in the cytosol. UDP-N-acetyl-D-glucosamine:phosphatidylinositol N-acetyl-D-glucosaminyltransferase, encoded by PAS_chr2-1_0303.
- ATP_C10H16N5O13P3 + 1-Phosphatidyl-D-myo-inositol_C11H17O13PR2 → ADP_C10H15N5O10P2 + 1-Phosphatidyl-1D-myo-inositol 3-phosphate_C11H18O16P2R2 in the cytosol. ATP:1-phosphatidyl-1D-myo-inositol 3-phosphotransferase, encoded by PAS_chr4_0478.
- H2O_H2O + 1-Phosphatidyl-1D-myo-inositol 3-phosphate_C11H18O16P2R2 → Orthophosphate_H3O4P + 1-Phosphatidyl-D-myo-inositol_C11H17O13PR2 in the cytosol. ATP:1-phosphatidyl-1D-myo-inositol-4,5-bisphosphate, encoded by PAS_chr3_0354.
- ATP_C10H16N5O13P3 + 1-Phosphatidyl-D-myo-inositol_C11H17O13PR2 → ADP_C10H15N5O10P2 + 1-Phosphatidyl-1D-myo-inositol 4-phosphate_C11H18O16P2R2 in the cytosol. ATP:1-Phosphatidyl-1D-myo-inositol 4-phosphotransferase, encoded by (PAS_chr1-4_0380) or (PAS_chr1-3_0100).
- ATP_C10H16N5O13P3 + 1-Phosphatidyl-1D-myo-inositol 4-phosphate_C11H18O16P2R2 → ADP_C10H15N5O10P2 + 1-Phosphatidyl-D-myo-inositol 4,5-bisphosphate_C11H19O19P3R2 in the cytosol. ATP:1-phosphatidyl-1D-myo-inositol-4-phosphate 5-phosphotransferase, encoded by PAS_chr1-1_0457.
- H2O_H2O + 1-Phosphatidyl-D-myo-inositol 4,5-bisphosphate_C11H19O19P3R2 → Orthophosphate_H3O4P + 1-Phosphatidyl-1D-myo-inositol 4-phosphate_C11H18O16P2R2 in the cytosol. Phosphatidyl-myo-inositol-4,5-bisphosphate 4-phosphohydrolase, encoded by PAS_chr1-4_0617.
- H2O_H2O + 1-Phosphatidyl-1D-myo-inositol 4-phosphate_C11H18O16P2R2 → Orthophosphate_H3O4P + 1-Phosphatidyl-D-myo-inositol_C11H17O13PR2 in the cytosol. phosphoinositide 5-phosphatase, encoded by PAS_chr1-4_0617.
- H2O_H2O + 1-Phosphatidyl-D-myo-inositol_C11H17O13PR2 → 1,2-Diacyl-sn-glycerol_C5H6O5R2 + Inositol 1-phosphate_C6H13O9P in the cytosol. 1-Phosphatidyl-D-myo-inositol inositolphosphohydrolase, encoded by PAS_chr4_0907.
- H2O_H2O + 1-Phosphatidyl-D-myo-inositol 4,5-bisphosphate_C11H19O19P3R2 → 1,2-Diacyl-sn-glycerol_C5H6O5R2 + D-myo-Inositol 1,4,5-trisphosphate_C6H15O15P3 in the cytosol. 1-Phosphatidyl-1D-myo-inositol-4,5-bisphosphate, encoded by PAS_chr4_0700.
- ATP_C10H16N5O13P3 + D-myo-Inositol 1,4,5-trisphosphate_C6H15O15P3 → ADP_C10H15N5O10P2 + 1D-myo-Inositol 1,4,5,6-tetrakisphosphate_C6H16O18P4 in the cytosol. ATP:1D-myo-inositol-1,4,5-trisphosphate 6-phosphotransferase, encoded by PAS_chr1-4_0293.
- H2O_H2O + 1D-myo-Inositol 1,4,5,6-tetrakisphosphate_C6H16O18P4 → Orthophosphate_H3O4P + D-myo-Inositol 1,4,5-trisphosphate_C6H15O15P3 in the cytosol. 1D-myo-Inositol 1,4,5,6-tetrakisphosphate, encoded by PAS_chr1-4_0617.
- H2O_H2O + D-myo-Inositol 1,4,5-trisphosphate_C6H15O15P3 → Orthophosphate_H3O4P + 1-Phosphatidyl-D-myo-inositol 4,5-bisphosphate_C11H19O19P3R2 in the cytosol. D-myo-Inositol 1,4,5-trisphosphate, encoded by PAS_chr1-4_0617. Closed in the default model.
- H2O_H2O + D-myo-Inositol 1,4,5-trisphosphate_C6H15O15P3 → Orthophosphate_H3O4P + 1D-myo-Inositol 1,4-bisphosphate_C6H14O12P2 in the cytosol. D-myo-Inositol-1,4,5-trisphosphate 5-phosphohydrolase, encoded by (PAS_chr2-1_0178) or (PAS_chr2-1_0178) or (PAS_chr2-1_0424) or (PAS_chr3_0281).

Genes: PAS_chr2-1_0303, PAS_chr4_0478, PAS_chr1-4_0293, PAS_chr1-4_0380, PAS_chr1-3_0100, PAS_chr1-1_0457, PAS_chr2-1_0695, PAS_chr4_0730, PAS_chr2-1_0178, PAS_chr2-1_0424, PAS_chr1-4_0617, PAS_chr3_0281, PAS_chr3_0354, PAS_chr4_0700, PAS_chr4_0907, PAS_chr2-2_0113